MapMan bin: Protein modification > phosphorylation > protein serine/threonine phosphatase superfamily > PPM/PP2C Mn/Mg-dependent phosphatase families > clade G phosphatase (DBP)
Species: Olea europaea
Database: MapMan bin assignment (PLAZA 5.0)
Identifier: 18.4.25.2.7
Parent bin: Protein modification > phosphorylation > protein serine/threonine phosphatase superfamily > PPM/PP2C Mn/Mg-dependent phosphatase families

Genes assigned to this bin (6):
Oeu016876.1, Oeu031573.1, Oeu035065.1, Oeu040794.4, Oeu043388.2, Oeu045730.1
